A KEGG organism pathway
Organism: Alcaligenes aquatilis (Prokaryotes > Bacteria > Betaproteobacteria > Alcaligenes)
Projected from a reference pathway through KEGG orthologs, so not all of it need apply to this organism.
Only part of this genome's gene assignments is listed here.

## Reactions
Benzene => Phenol. Benzene + Oxygen + NADH + H+ <=> Phenol + NAD+ + H2O (R10042, EC 1.14.13.244). Catalysed by phenol/toluene 2-monooxygenase (NADH) P3/A3: D3M96_09750; phenol/toluene 2-monooxygenase (NADH) P1/A1: D3M96_09740; phenol/toluene 2-monooxygenase (NADH) P2/A2: D3M96_09745; phenol/toluene 2-monooxygenase (NADH) P4/A4: D3M96_09755; phenol/toluene 2-monooxygenase (NADH) P5/A5: D3M96_09760.
Phenol => Catechol. Phenol + Oxygen + NADH + H+ <=> Catechol + NAD+ + H2O (R10043, EC 1.14.13.244). Catalysed by phenol/toluene 2-monooxygenase (NADH) P3/A3: D3M96_09750; phenol/toluene 2-monooxygenase (NADH) P1/A1: D3M96_09740; phenol/toluene 2-monooxygenase (NADH) P2/A2: D3M96_09745; phenol/toluene 2-monooxygenase (NADH) P4/A4: D3M96_09755; phenol/toluene 2-monooxygenase (NADH) P5/A5: D3M96_09760.
4-Chlorocatechol => 3-Chloro-cis,cis-muconate. 4-Chlorocatechol + Oxygen <=> 3-Chloro-cis,cis-muconate (R04258, EC 1.13.11.1). Catalysed by catechol 1,2-dioxygenase: catA (D3M96_09460).
3-Chloro-cis,cis-muconate => Protoanemonin. 3-Chloro-cis,cis-muconate <=> Protoanemonin + Hydrochloric acid + CO2 (R05390, EC 5.5.1.1). Catalysed by muconate cycloisomerase: D3M96_09455.
4-Chlorocatechol => 5-Chloro-2-hydroxymuconic semialdehyde. 4-Chlorocatechol + Oxygen <=> 5-Chloro-2-hydroxymuconic semialdehyde (R05406, EC 1.13.11.2). Catalysed by catechol 2,3-dioxygenase: D3M96_10490.
Tetrachlorocatechol => Tetrachloro-cis,cis-muconate. Tetrachlorocatechol + Oxygen <=> Tetrachloro-cis,cis-muconate (R09134, EC 1.13.11.1). Catalysed by catechol 1,2-dioxygenase: catA.

The pathway described above: Chlorocyclohexane and chlorobenzene degradation - Alcaligenes aquatilis
KEGG pathway aaqu00361
Class: Metabolism > Xenobiotics biodegradation and metabolism
